A KEGG organism pathway
Organism: Leptospira kirschneri (Prokaryotes > Bacteria > Spirochaetota > Leptospira)
Genes are placed on KEGG's reference pathway by orthology. The organism may not use every step.

Reaction sequence 1:
(1) L-Glutamate => L-Glutamyl 5-phosphate. ATP + L-Glutamate <=> ADP + L-Glutamyl 5-phosphate (R00239, EC 2.7.2.11). Catalysed by glutamate 5-kinase: proB (FH602_08870).
(2) L-Glutamyl 5-phosphate => L-Glutamate 5-semialdehyde. L-Glutamate 5-semialdehyde + Orthophosphate + NADP+ <=> L-Glutamyl 5-phosphate + NADPH + H+ (R03313, EC 1.2.1.41). Catalysed by glutamate-5-semialdehyde dehydrogenase: FH602_08875.
(3) L-Glutamate 5-semialdehyde <=> (S)-1-Pyrroline-5-carboxylate. L-Glutamate 5-semialdehyde <=> (S)-1-Pyrroline-5-carboxylate + H2O (R03314). Non-enzymatic.
(4) (S)-1-Pyrroline-5-carboxylate <=> L-Proline. L-Proline + NADP+ <=> (S)-1-Pyrroline-5-carboxylate + NADPH + H+ (R01251, EC 1.5.1.2). Catalysed by pyrroline-5-carboxylate reductase: proC (FH602_14985).

Reaction sequence 2 (genes listed for only part of it):
(1) L-Arginine => Agmatine. Reaction R00566. No gene is listed for this step.
(2) Agmatine => Putrescine. Reaction R01157. No gene is listed for this step.
(3) New starting compound: S-Adenosyl-L-methionine => S-Adenosylmethioninamine. S-Adenosyl-L-methionine + H+ <=> S-Adenosylmethioninamine + CO2 (R00178, EC 4.1.1.50). Catalysed by S-adenosylmethionine decarboxylase: speD (FH602_00940).
(4) S-Adenosylmethioninamine + Putrescine => Spermidine. S-Adenosylmethioninamine + Putrescine <=> 5'-Methylthioadenosine + Spermidine (R01920, EC 2.5.1.16). Catalysed by spermidine synthase: speE (FH602_00950), FH602_03640.

Further reactions:
  N4-Acetylaminobutanal => 4-Acetamidobutanoate. N4-Acetylaminobutanal + NAD+ + H2O <=> 4-Acetamidobutanoate + NADH + H+ (R05050, EC 1.2.1.3). Catalysed by aldehyde dehydrogenase (NAD+): FH602_08935.
  (S)-1-Pyrroline-5-carboxylate <=> L-Proline. L-Proline + NAD+ <=> (S)-1-Pyrroline-5-carboxylate + NADH + H+ (R01248, EC 1.5.1.2). Catalysed by pyrroline-5-carboxylate reductase: proC.
  4-Guanidinobutanamide => 4-Guanidinobutanoate. 4-Guanidinobutanamide + H2O <=> 4-Guanidinobutanoate + Ammonia (R03180, EC 3.5.1.4). Catalysed by amidase: FH602_14470.
  4-Aminobutyraldehyde => 4-Aminobutanoate. 4-Aminobutyraldehyde + NADP+ + H2O <=> 4-Aminobutanoate + NADPH + H+ (R01986, EC 1.2.1.3). Catalysed by aldehyde dehydrogenase (NAD+): FH602_08935.
  4-Aminobutyraldehyde => 4-Aminobutanoate. 4-Aminobutyraldehyde + NAD+ + H2O <=> 4-Aminobutanoate + NADH + H+ (R02549, EC 1.2.1.3). Catalysed by aldehyde dehydrogenase (NAD+): FH602_08935.
  Creatinine => N-Methylhydantoin. Creatinine + H2O <=> N-Methylhydantoin + Ammonia (R02922, EC 3.5.4.21). Catalysed by cytosine/creatinine deaminase: FH602_05300.
  L-1-Pyrroline-3-hydroxy-5-carboxylate => Hydroxyproline. Hydroxyproline + NAD+ <=> L-1-Pyrroline-3-hydroxy-5-carboxylate + NADH + H+ (R03291, EC 1.5.1.2). Catalysed by pyrroline-5-carboxylate reductase: proC.
  L-1-Pyrroline-3-hydroxy-5-carboxylate => Hydroxyproline. Hydroxyproline + NADP+ <=> L-1-Pyrroline-3-hydroxy-5-carboxylate + NADPH + H+ (R03293, EC 1.5.1.2). Catalysed by pyrroline-5-carboxylate reductase: proC.
  L-erythro-4-Hydroxyglutamate => (4R)-4-Hydroxy-2-oxoglutarate. L-erythro-4-Hydroxyglutamate + 2-Oxoglutarate <=> (4R)-4-Hydroxy-2-oxoglutarate + L-Glutamate (R05052, EC 2.6.1.1). Catalysed by aspartate aminotransferase: FH602_17510.

Name of this pathway: Arginine and proline metabolism - Leptospira kirschneri
KEGG pathway lkr00330
Class: Metabolism > Amino acid metabolism

Modules complete in this genome:
  Proline biosynthesis, glutamate => proline (M00015)
